Transport, extracellular in Bacillus rubiinfantis mt2 (part 2 of 2)
Subsystem of AGORA2 Bacillus rubiinfantis mt2, a genome-scale metabolic model of Bacillus rubiinfantis mt2, version 2.01. It holds 146 reactions and 156 genes.

reaction | equation | compartment | EC | gene rule | PMID
GLYMETabc: Glycyl-L-methionine transport via ABC system | ATP [cytosol] + Glycyl-L-methionine [extracellular space] + Water [cytosol] → ADP [cytosol] + Glycyl-L-methionine [cytosol] + proton [cytosol] + hydrogenphosphate [cytosol] | several | - | (BN1069_RS03580 or BN1069_RS03075 or BN1069_RS15140 or BN1069_RS16375 or BN1069_RS01995 or BN1069_RS01350 or BN1069_RS15190) or (BN1069_RS01355 or BN1069_RS15150 or BN1069_RS15130 or BN1069_RS15175) or (BN1069_RS02000 or BN1069_RS16380 or BN1069_RS03080 or BN1069_RS15195 or BN1069_RS03585 or BN1069_RS15145) or (BN1069_RS03095 or BN1069_RS16370 or BN1069_RS02015) or (BN1069_RS01335 or BN1069_RS03620 or BN1069_RS15185 or BN1069_RS15160) | -
GLYPHEabc: Glycyl-L-phenylalanine transport via ABC system | ATP [cytosol] + Glycylphenylalanine [extracellular space] + Water [cytosol] → ADP [cytosol] + Glycylphenylalanine [cytosol] + proton [cytosol] + hydrogenphosphate [cytosol] | several | - | (BN1069_RS16375 or BN1069_RS15140 or BN1069_RS03075 or BN1069_RS03580 or BN1069_RS15190 or BN1069_RS01995 or BN1069_RS01350) or (BN1069_RS01355 or BN1069_RS15150 or BN1069_RS15130 or BN1069_RS15175) or (BN1069_RS03585 or BN1069_RS15145 or BN1069_RS02000 or BN1069_RS16380 or BN1069_RS03080 or BN1069_RS15195) or (BN1069_RS03095 or BN1069_RS16370 or BN1069_RS02015) or (BN1069_RS15160 or BN1069_RS01335 or BN1069_RS03620 or BN1069_RS15185) | -
GLYPROabc: Glycyl-L-proline transport via ABC system | ATP [cytosol] + Glycylproline [extracellular space] + Water [cytosol] → ADP [cytosol] + Glycylproline [cytosol] + proton [cytosol] + hydrogenphosphate [cytosol] | several | - | (BN1069_RS03075 or BN1069_RS15140 or BN1069_RS16375 or BN1069_RS03580 or BN1069_RS15190 or BN1069_RS01995 or BN1069_RS01350) or (BN1069_RS15175 or BN1069_RS15130 or BN1069_RS15150 or BN1069_RS01355) or (BN1069_RS03080 or BN1069_RS15195 or BN1069_RS02000 or BN1069_RS16380 or BN1069_RS03585 or BN1069_RS15145) or (BN1069_RS03095 or BN1069_RS16370 or BN1069_RS02015) or (BN1069_RS15160 or BN1069_RS01335 or BN1069_RS15185 or BN1069_RS03620) | -
GLYTYRabc: Glycyl-L-tyrosine transport via ABC system | ATP [cytosol] + Glycyl-L-tyrosine [extracellular space] + Water [cytosol] → ADP [cytosol] + Glycyl-L-tyrosine [cytosol] + proton [cytosol] + hydrogenphosphate [cytosol] | several | - | (BN1069_RS03075 or BN1069_RS15140 or BN1069_RS16375 or BN1069_RS03580 or BN1069_RS15190 or BN1069_RS01995 or BN1069_RS01350) or (BN1069_RS01355 or BN1069_RS15150 or BN1069_RS15130 or BN1069_RS15175) or (BN1069_RS16380 or BN1069_RS02000 or BN1069_RS03080 or BN1069_RS15195 or BN1069_RS03585 or BN1069_RS15145) or (BN1069_RS03095 or BN1069_RS16370 or BN1069_RS02015) or (BN1069_RS15160 or BN1069_RS15185 or BN1069_RS03620 or BN1069_RS01335) | -
H2Ot: H2O Transport via Diffusion | Water [extracellular space] ⇌ Water [cytosol] | several | - | - | -
HEMEti: Heme transport via ABC system | ATP [cytosol] + Water [cytosol] + Protoheme [extracellular space] → ADP [cytosol] + proton [cytosol] + Protoheme [cytosol] + hydrogenphosphate [cytosol] | several | 3.6.3.41 | - | -
HEXSabc: hexanesulfonate transport via ABC system | ATP [cytosol] + Water [cytosol] + hexanesulfonate [extracellular space] → ADP [cytosol] + proton [cytosol] + hexanesulfonate [cytosol] + hydrogenphosphate [cytosol] | several | - | unknown gene and BN1069_RS02275 and unknown gene | -
HG2abc: Mercury (Hg+2) ABC transporter | ATP [cytosol] + Water [cytosol] + Hg2+ [cytosol] → ADP [cytosol] + proton [cytosol] + Hg2+ [extracellular space] + hydrogenphosphate [cytosol] | several | - | BN1069_RS02315 or BN1069_RS17260 or BN1069_RS02590 or BN1069_RS18595 or BN1069_RS00615 | -
HYXNt: Hypoxanthine Transport | Hypoxanthine [extracellular space] ⇌ Hypoxanthine [cytosol] | several | - | BN1069_RS19355 or BN1069_RS04705 or BN1069_RS02985 | -
ILEabc: L-isoleucine transport via ABC system | ATP [cytosol] + Water [cytosol] + L-isoleucine [extracellular space] → ADP [cytosol] + proton [cytosol] + L-isoleucine [cytosol] + hydrogenphosphate [cytosol] | several | - | (BN1069_RS04785 or BN1069_RS11110) or (BN1069_RS04805 or BN1069_RS11090) or (BN1069_RS11100 or BN1069_RS04795) or (BN1069_RS04790 or BN1069_RS11105) or (BN1069_RS04800 or BN1069_RS11095) | -
ILEt2r: L-isoleucine reversible transport via proton symport | proton [extracellular space] + L-isoleucine [extracellular space] ⇌ proton [cytosol] + L-isoleucine [cytosol] | several | - | BN1069_RS17420 or BN1069_RS10940 | -
ISETACabc: isethionate transport via ABC system | ATP [cytosol] + Water [cytosol] + Isethionic acid [extracellular space] → ADP [cytosol] + proton [cytosol] + Isethionic acid [cytosol] + hydrogenphosphate [cytosol] | several | - | BN1069_RS02275 and unknown genes | -
LCTSabc: lactose transport via ABC system (import) | ATP [cytosol] + Water [cytosol] + Lactose [extracellular space] → ADP [cytosol] + proton [cytosol] + Lactose [cytosol] + hydrogenphosphate [cytosol] | several | - | - | -
LCYSTabc: L-cysteate transport via ABC system | L-cysteate(1-) [extracellular space] + ATP [cytosol] + Water [cytosol] → L-cysteate(1-) [cytosol] + ADP [cytosol] + proton [cytosol] + hydrogenphosphate [cytosol] | several | - | unknown gene and BN1069_RS02275 and unknown gene | -
LEUabc: L-leucine transport via ABC system | ATP [cytosol] + Water [cytosol] + L-leucine [extracellular space] → ADP [cytosol] + proton [cytosol] + L-leucine [cytosol] + hydrogenphosphate [cytosol] | several | - | (BN1069_RS04785 or BN1069_RS11110) or (BN1069_RS11090 or BN1069_RS04805) or (BN1069_RS04795 or BN1069_RS11100) or (BN1069_RS04790 or BN1069_RS11105) or (BN1069_RS11095 or BN1069_RS04800) | -
LEUt2r: L-leucine reversible transport via proton symport | proton [extracellular space] + L-leucine [extracellular space] ⇌ proton [cytosol] + L-leucine [cytosol] | several | - | BN1069_RS10940 or BN1069_RS17420 | -
MALNAt: na1[c]/malate symporter | L-malate [extracellular space] + Sodium [extracellular space] ⇌ L-malate [cytosol] + Sodium [cytosol] | several | - | BN1069_RS19955 | -
MALt2r: L-malate reversible transport via proton symport | proton [extracellular space] + L-malate [extracellular space] ⇌ proton [cytosol] + L-malate [cytosol] | several | - | BN1069_RS19955 | -
MALTHXabc: maltohexaose transport via ABC system | ATP [cytosol] + Water [cytosol] + Maltohexaose [extracellular space] → ADP [cytosol] + proton [cytosol] + Maltohexaose [cytosol] + hydrogenphosphate [cytosol] | several | - | (BN1069_RS04340 or BN1069_RS19410) or (BN1069_RS04335 or BN1069_RS19415) or (BN1069_RS04345 or BN1069_RS19405) | -
MALTTRabc: Maltotriose transport via ABC system | ATP [cytosol] + Water [cytosol] + maltotriose [extracellular space] → ADP [cytosol] + proton [cytosol] + maltotriose [cytosol] + hydrogenphosphate [cytosol] | several | 3.6.3 | (BN1069_RS19410 or BN1069_RS04340) and unknown gene and (BN1069_RS19405 or BN1069_RS04345) and (BN1069_RS19415 or BN1069_RS04335) | -
MALTabc: maltose transport via ABC system | ATP [cytosol] + Water [cytosol] + Maltose [extracellular space] → ADP [cytosol] + proton [cytosol] + Maltose [cytosol] + hydrogenphosphate [cytosol] | several | 3.6.3.19 | BN1069_RS15640 or ((BN1069_RS19410 or BN1069_RS04340) and (BN1069_RS19415 or BN1069_RS04335) and (BN1069_RS19405 or BN1069_RS04345)) | -
MALTpts: maltose transport via PEP:Pyr PTS | Maltose [extracellular space] + Phosphoenolpyruvate [cytosol] → Maltose 6-phosphate [cytosol] + Pyruvate [cytosol] | several | - | BN1069_RS14805 and unknown genes | -
MANTRabc: mannotriose transport via ABC transporter | ATP [cytosol] + Water [cytosol] + mannotriose (beta-1,4) [extracellular space] → ADP [cytosol] + proton [cytosol] + mannotriose (beta-1,4) [cytosol] + hydrogenphosphate [cytosol] | several | - | - | -
MANabc: mannose transport via ABC transporter | ATP [cytosol] + Water [cytosol] + D-Mannose [extracellular space] → ADP [cytosol] + proton [cytosol] + D-Mannose [cytosol] + hydrogenphosphate [cytosol] | several | - | - | -
MANpts: D-mannose transport via PEP:Pyr PTS | D-Mannose [extracellular space] + Phosphoenolpyruvate [cytosol] → D-Mannose 6-phosphate [cytosol] + Pyruvate [cytosol] | several | - | (BN1069_RS19510 or BN1069_RS03150) or ((BN1069_RS19520 or BN1069_RS03165) and (BN1069_RS03160 or BN1069_RS19520) and (BN1069_RS03155 or BN1069_RS19515) and unknown gene and BN1069_RS14805) | -
METALAabc: L-methionyl-L-alanine transport via ABC system | ATP [cytosol] + Water [cytosol] + L-methionyl-L-alanine [extracellular space] → ADP [cytosol] + proton [cytosol] + L-methionyl-L-alanine [cytosol] + hydrogenphosphate [cytosol] | several | - | (BN1069_RS01350 or BN1069_RS01995 or BN1069_RS15190 or BN1069_RS03580 or BN1069_RS16375 or BN1069_RS15140 or BN1069_RS03075) or (BN1069_RS15175 or BN1069_RS15150 or BN1069_RS15130 or BN1069_RS01355) or (BN1069_RS03585 or BN1069_RS15145 or BN1069_RS03080 or BN1069_RS15195 or BN1069_RS02000 or BN1069_RS16380) or (BN1069_RS02015 or BN1069_RS03095 or BN1069_RS16370) or (BN1069_RS15160 or BN1069_RS03620 or BN1069_RS15185 or BN1069_RS01335) | -
METDabc: D-methionine transport via ABC system | ATP [cytosol] + Water [cytosol] + D-Methionine [extracellular space] → ADP [cytosol] + proton [cytosol] + D-Methionine [cytosol] + hydrogenphosphate [cytosol] | several | - | BN1069_RS02050 and unknown gene and BN1069_RS02055 | -
METSOX1abc: L-methionine S-oxide transport via ABC system | ATP [cytosol] + Water [cytosol] + L-Methionine Sulfoxide [extracellular space] → ADP [cytosol] + proton [cytosol] + L-Methionine Sulfoxide [cytosol] + hydrogenphosphate [cytosol] | several | - | BN1069_RS02050 and unknown gene and BN1069_RS02055 | -
METSOX2abc: L-methionine R-oxide transport via ABC system | ATP [cytosol] + Water [cytosol] + L-methionine-R-sulfoxide [extracellular space] → ADP [cytosol] + proton [cytosol] + L-methionine-R-sulfoxide [cytosol] + hydrogenphosphate [cytosol] | several | - | BN1069_RS02050 and unknown gene and BN1069_RS02055 | -
METabc: L-methionine transport via ABC system | ATP [cytosol] + Water [cytosol] + L-methionine [extracellular space] → ADP [cytosol] + proton [cytosol] + L-methionine [cytosol] + hydrogenphosphate [cytosol] | several | - | BN1069_RS02050 and unknown gene and BN1069_RS02055 | -
MNLpts: mannitol transport via PEP:Pyr PTS | D-Mannitol [extracellular space] + Phosphoenolpyruvate [cytosol] → D-Mannitol 1-phosphate [cytosol] + Pyruvate [cytosol] | several | - | unknown gene and BN1069_RS14805 and unknown genes | -
MNt2: manganese transport in via proton symport | proton [extracellular space] + Mn2+ [extracellular space] → proton [cytosol] + Mn2+ [cytosol] | several | - | BN1069_RS13160 | -
MOPSabc: MOPS transport via ABC system | ATP [cytosol] + Water [cytosol] + 3-(n-Morpholino)Propanesulfonic Acid [extracellular space] → ADP [cytosol] + proton [cytosol] + 3-(n-Morpholino)Propanesulfonic Acid [cytosol] + hydrogenphosphate [cytosol] | several | - | BN1069_RS02275 and unknown genes | -
MSO3abc: methanesulfonate transport via ABC system (periplasm) | ATP [cytosol] + Water [cytosol] + methanesulfonate [extracellular space] → ADP [cytosol] + proton [cytosol] + methanesulfonate [cytosol] + hydrogenphosphate [cytosol] | several | - | unknown gene and BN1069_RS02275 and unknown gene | -
NAt3: sodium transport out via proton antiport | proton [extracellular space] + Sodium [cytosol] → proton [cytosol] + Sodium [extracellular space] | several | - | (BN1069_RS00695 or BN1069_RS15055) or (BN1069_RS11135 and (BN1069_RS00695 or BN1069_RS15055)) | -
NH4tb: Transport of Ammonium ion | Ammonium [extracellular space] ⇌ Ammonium [cytosol] | several | 3.2.1.18 | - | -
NMNP: NMN permease | NMN [extracellular space] → NMN [cytosol] | several | - | - | -
NO2t2r: nitrite transport in via proton symport, reversible | proton [extracellular space] + Nitrite [extracellular space] ⇌ proton [cytosol] + Nitrite [cytosol] | several | - | BN1069_RS10170 or BN1069_RS16550 | -
NO3t2: nitrate transport in via proton symport | proton [extracellular space] + Nitrate [extracellular space] → proton [cytosol] + Nitrate [cytosol] | several | - | BN1069_RS10170 | -
O2t5i: O2 transport in via diffusion | O2 [extracellular space] → O2 [cytosol] | several | - | - | -
OXAte: Oxalate secretion by diffusion | oxalate(2-) [cytosol] → oxalate(2-) [extracellular space] | several | - | - | -
PBt: Lead (Pb+2) ABC transporter | ATP [cytosol] + Water [cytosol] + Lead [cytosol] → ADP [cytosol] + proton [cytosol] + Lead [extracellular space] + hydrogenphosphate [cytosol] | several | - | BN1069_RS00615 or BN1069_RS18595 or BN1069_RS17260 or BN1069_RS02590 or BN1069_RS02315 | -
PIabc: phosphate transport via ABC system | ATP [cytosol] + Water [cytosol] + hydrogenphosphate [extracellular space] → ADP [cytosol] + proton [cytosol] + 2 hydrogenphosphate [cytosol] | several | 3.6.3.27 | (BN1069_RS08120 or BN1069_RS05135 or BN1069_RS18080) and BN1069_RS08125 and BN1069_RS08130 and (BN1069_RS08140 or BN1069_RS08135) | -
PIt6bi: PIt6b irreversible | proton [extracellular space] + hydrogenphosphate [extracellular space] → proton [cytosol] + hydrogenphosphate [cytosol] | several | - | BN1069_RS15780 or BN1069_RS16800 | -
PIt7ir | 3 Sodium [extracellular space] + hydrogenphosphate [extracellular space] → 3 Sodium [cytosol] + hydrogenphosphate [cytosol] | several | - | BN1069_RS18790 | -
PNTOt4: Pantothenate sodium symporter | Sodium [extracellular space] + (R)-Pantothenate [extracellular space] → Sodium [cytosol] + (R)-Pantothenate [cytosol] | several | - | BN1069_RS02575 | -
PPIt2e: Diphosphate export via proton symport | proton [cytosol] + Diphosphate [cytosol] → proton [extracellular space] + Diphosphate [extracellular space] | several | - | BN1069_RS15780 or BN1069_RS16800 | -
PPPNt2r: 3-phenylpropionate transport via proton symport, reversible | proton [extracellular space] + Phenylpropanoate [extracellular space] ⇌ proton [cytosol] + Phenylpropanoate [cytosol] | several | - | BN1069_RS11200 | -
PROPAT4te: Transport of Proline via Pat4 | L-proline [extracellular space] ⇌ L-proline [cytosol] | several | - | BN1069_RS16665 or BN1069_RS10990 | -
PROabc: L-proline transport via ABC system | ATP [cytosol] + Water [cytosol] + L-proline [extracellular space] → ADP [cytosol] + proton [cytosol] + hydrogenphosphate [cytosol] + L-proline [cytosol] | several | - | BN1069_RS10240 or (BN1069_RS11330 or BN1069_RS10235) | -
PROt2: L proline transport in via proton symport | proton [extracellular space] + L-proline [extracellular space] → proton [cytosol] + L-proline [cytosol] | several | - | BN1069_RS16665 or BN1069_RS10990 | -
PROt4: Na+/Proline-L Symporter | Sodium [extracellular space] + L-proline [extracellular space] → Sodium [cytosol] + L-proline [cytosol] | several | - | BN1069_RS19140 | -
PTRCabc: Putrescine-ABC transport | ATP [cytosol] + Water [cytosol] + Putrescine [extracellular space] → ADP [cytosol] + proton [cytosol] + hydrogenphosphate [cytosol] + Putrescine [cytosol] | several | 3.6.3.31 | unknown gene and BN1069_RS17625 and unknown gene and BN1069_RS17640 and unknown gene and BN1069_RS17635 and BN1069_RS17630 | -
RIBFLVt2r: riboflavin transport in via proton symport reversible | proton [extracellular space] + Riboflavin [extracellular space] ⇌ proton [cytosol] + Riboflavin [cytosol] | several | - | BN1069_RS09025 | -
SALCpts: salicin transport via PEP:Pyr PTS | Phosphoenolpyruvate [cytosol] + Salicin [extracellular space] → Pyruvate [cytosol] + Salicin 6-phosphate [cytosol] | several | - | unknown genes and BN1069_RS14805 and unknown genes | -
SBTpts: D sorbitol transport via PEPPyr PTS | Phosphoenolpyruvate [cytosol] + D-glucitol [extracellular space] → Pyruvate [cytosol] + D-Sorbitol 6-phosphate [cytosol] | several | - | unknown genes and BN1069_RS14805 and unknown genes | -
SERt2r: L-serine reversible transport via proton symport | proton [extracellular space] + L-serine [extracellular space] ⇌ proton [cytosol] + L-serine [cytosol] | several | - | - | -
SO4t2: sulfate transport in via proton symport | proton [extracellular space] + sulfate [extracellular space] ⇌ proton [cytosol] + sulfate [cytosol] | several | - | BN1069_RS13185 | -
SPMDabc: spermidine transport via ABC system | ATP [cytosol] + Water [cytosol] + Spermidine [extracellular space] → ADP [cytosol] + proton [cytosol] + hydrogenphosphate [cytosol] + Spermidine [cytosol] | several | 3.6.3.31 | unknown genes and BN1069_RS17640 and BN1069_RS17625 and unknown gene and BN1069_RS17635 and BN1069_RS17630 | -
SUCCt2r: succinate transport via proton symport | proton [extracellular space] + Succinate [extracellular space] ⇌ proton [cytosol] + Succinate [cytosol] | several | - | - | -
SUCpts: sucrose transport via PEP:Pyr PTS | Phosphoenolpyruvate [cytosol] + Sucrose [extracellular space] → Pyruvate [cytosol] + Sucrose 6-phosphate [cytosol] | several | 2.7.1.69 | unknown genes and BN1069_RS14805 and unknown gene | -
SULFACabc: sulfoacetate transport via ABC system | ATP [cytosol] + Water [cytosol] + sulfoacetate [extracellular space] → ADP [cytosol] + proton [cytosol] + hydrogenphosphate [cytosol] + sulfoacetate [cytosol] | several | - | unknown genes and BN1069_RS02275 | -
TAURabc: taurine transport via ABC system | ATP [cytosol] + Water [cytosol] + Taurine [extracellular space] → ADP [cytosol] + proton [cytosol] + hydrogenphosphate [cytosol] + Taurine [cytosol] | several | 3.6.3.36 | (unknown gene and BN1069_RS02275 and unknown gene) or BN1069_RS10975 or BN1069_RS10980 | -
THMt3: Thiamine Transport in via Proton Antiport | proton [cytosol] + Thiamin [extracellular space] ⇌ proton [extracellular space] + Thiamin [cytosol] | several | - | BN1069_RS19470 or BN1069_RS01415 or BN1069_RS15920 or BN1069_RS11710 or BN1069_RS11125 | -
TREpts: trehalose transport via PEP:Pyr PTS | Phosphoenolpyruvate [cytosol] + Trehalose [extracellular space] → Pyruvate [cytosol] + alpha,alpha-Trehalose 6-phosphate [cytosol] | several | 2.7.1.69 | unknown genes and BN1069_RS14805 and unknown gene | -
TRPt2r: L-tryptophan reversible transport via proton symport | proton [extracellular space] + L-tryptophan [extracellular space] ⇌ proton [cytosol] + L-tryptophan [cytosol] | several | - | BN1069_RS15510 | -
URAt2: uracil transport in via proton symport | proton [extracellular space] + uracil [extracellular space] → proton [cytosol] + uracil [cytosol] | several | - | (BN1069_RS19470 or BN1069_RS01415 or BN1069_RS15920 or BN1069_RS11125 or BN1069_RS11710) or BN1069_RS14250 | -
VALabc: L-valine transport via ABC system | ATP [cytosol] + Water [cytosol] + L-valine [extracellular space] → ADP [cytosol] + proton [cytosol] + hydrogenphosphate [cytosol] + L-valine [cytosol] | several | - | (BN1069_RS11110 or BN1069_RS04785) or (BN1069_RS04805 or BN1069_RS11090) or (BN1069_RS11100 or BN1069_RS04795) or (BN1069_RS11105 or BN1069_RS04790) or (BN1069_RS11095 or BN1069_RS04800) | -
VALt2r: L-valine reversible transport via proton symport | proton [extracellular space] + L-valine [extracellular space] ⇌ proton [cytosol] + L-valine [cytosol] | several | - | BN1069_RS10940 or BN1069_RS17420 | -
XANt2: xanthine transport in via proton symport | proton [extracellular space] + Xanthine [extracellular space] → proton [cytosol] + Xanthine [cytosol] | several | - | BN1069_RS11985 or BN1069_RS10630 or BN1069_RS01575 | -
r1144: Major Facilitator (Mfs) Tcdb:2.A.18.6.3 | L-glutamate [extracellular space] + Sodium [extracellular space] → L-glutamate [cytosol] + Sodium [cytosol] | several | - | BN1069_RS02945 | -
r2137: Major Facilitator(MFS) TCDB:2.A.1.14.6 | Chloride [extracellular space] ⇌ Chloride [cytosol] | several | - | - | -
Cuabc: Copper transport via ABC system | ATP [cytosol] + Cu2+ [extracellular space] + Water [cytosol] → ADP [cytosol] + Cu2+ [cytosol] + proton [cytosol] + hydrogenphosphate [cytosol] | several | 3.6.3.4 | BN1069_RS17260 or BN1069_RS02315 or BN1069_RS02590 or BN1069_RS18595 or BN1069_RS00615 | -
Cut1: Copper export via ATPase | ATP [cytosol] + Cu2+ [cytosol] + Water [cytosol] → ADP [cytosol] + Cu2+ [extracellular space] + proton [cytosol] + hydrogenphosphate [cytosol] | several | 3.6.3, 3.6.3.4 | BN1069_RS02590 or BN1069_RS17260 or BN1069_RS02315 or BN1069_RS18595 or BN1069_RS00615 | -
LYSt2r: L-lysine reversible transport via proton symport | proton [extracellular space] + L-lysine [extracellular space] ⇌ proton [cytosol] + L-lysine [cytosol] | several | - | BN1069_RS10295 | -
LYSt3: L-lysine transport out via proton antiport (cytoplasm to extracellular) | proton [extracellular space] + L-lysine [cytosol] → proton [cytosol] + L-lysine [extracellular space] | several | - | BN1069_RS01745 | -
MG2abc: magnesium transport via ABC system | ATP [cytosol] + Water [cytosol] + magnesium [extracellular space] → ADP [cytosol] + proton [cytosol] + magnesium [cytosol] + hydrogenphosphate [cytosol] | several | 3.6.3.2 | - | -
MGt5: magnesium transport in/out via permease (no H+) | magnesium [cytosol] ⇌ magnesium [extracellular space] | several | - | BN1069_RS12925 or BN1069_RS01720 | -